Protein lipoylation via endogenous pathway in Corynebacterium gallinarum

Class: Protein modification. Proteins placed by automatic annotation (unreviewed entries).

Sub-pathway: protein N(6)-(lipoyl)lysine from octanoyl-[acyl-carrier-protein]
Step 1 of 2: lipoyl(octanoyl) transferase (EC 2.3.1.181). Genes: lipB (H9627_01340, A0A8I0LEZ1)
  octanoyl-[ACP] + L-lysyl-[protein] = N(6)-octanoyl-L-lysyl-[protein] + holo-[ACP] + H(+) [RHEA:17665]
Step 2 of 2: lipoyl synthase (EC 2.8.1.8). Genes: lipA (H9627_01345, A0A8I0LGQ4)
  [[Fe-S] cluster scaffold protein carrying a second [4Fe-4S](2+) cluster] + N(6)-octanoyl-L-lysyl-[protein] + 2 oxidized [2Fe-2S]-[ferredoxin] + 2 S-adenosyl-L-methionine + 4 H(+) = [[Fe-S] cluster scaffold protein] + N(6)-[(R)-dihydrolipoyl]-L-lysyl-[protein] + 4 Fe(3+) + 2 hydrogen sulfide + 2 5'-deoxyadenosine + 2 L-methionine + 2 reduced [2Fe-2S]-[ferredoxin] [RHEA:16585]
